7-cyano-7-deazaguanine biosynthesis in Rickettsia rickettsii str. Iowa

Class: Purine metabolism. Proteins placed by automatic annotation (unreviewed entries).

Member: 6-carboxytetrahydropterin synthase (EC 4.1.2.50). Genes: RrIowa_0279 (B0BWG2)
  7,8-dihydroneopterin 3'-triphosphate + H2O = 6-carboxy-5,6,7,8-tetrahydropterin + triphosphate + acetaldehyde + 2 H(+) [RHEA:27966]
Member: 7-carboxy-7-deazaguanine synthase (EC 4.3.99.3). Genes: queE (RrIowa_1108, B0BUI8)
  6-carboxy-5,6,7,8-tetrahydropterin + H(+) = 7-carboxy-7-carbaguanine + NH4(+) [RHEA:27974]
